Ligand: WNT5A
Organism: Callithrix jacchus

Receptors in cell-cell communication lists:
- APP: listed by ConnectomeDB2025; inferred from the human pair; PMID 34515635
- ENSCJAG00000017532: listed by ConnectomeDB2025; inferred from the human pair; PMID 12839624, 16602827, 38780011, 39229119
- FZD1: listed by ConnectomeDB2025; inferred from the human pair; PMID 25605717
- FZD2: listed by ConnectomeDB2025; inferred from the human pair; PMID 19910923, 25605717, 9389482
- FZD3: listed by ConnectomeDB2025; inferred from the human pair; PMID 39174501
- FZD4: listed by ConnectomeDB2025; inferred from the human pair; PMID 10990458, 25605717, 27458145, 28546512
- FZD5: listed by ConnectomeDB2025; inferred from the human pair; PMID 11092808, 25605717, 35295855, 37014927, 9054360
- FZD6: listed by ConnectomeDB2025; inferred from the human pair; PMID 21665003, 24873871, 39174501
- FZD7: listed by ConnectomeDB2025; inferred from the human pair; PMID 10990458, 25605717
- FZD8: listed by ConnectomeDB2025; inferred from the human pair; PMID 20093360, 25605717
- FZD9: listed by ConnectomeDB2025; inferred from the human pair; PMID 27402827
- LRP5: listed by ConnectomeDB2025; inferred from the human pair; PMID 35295855
- LRP6: listed by ConnectomeDB2025; inferred from the human pair; PMID 19056682
- MCAM: listed by ConnectomeDB2025; inferred from the human pair; PMID 24335906
- PTK7: listed by ConnectomeDB2025; inferred from the human pair; PMID 26499793
- ROR1: listed by ConnectomeDB2025; inferred from the human pair; PMID 18287027
- RYK: listed by ConnectomeDB2025; inferred from the human pair; PMID 16723543, 29930766, 33178184
- TLR2: listed by ConnectomeDB2025; inferred from the human pair; PMID 31098409
- TLR4: listed by ConnectomeDB2025; inferred from the human pair; PMID 31098409
- TMEM67: listed by ConnectomeDB2025; inferred from the human pair; PMID 26035863
- VANGL2: listed by ConnectomeDB2025; inferred from the human pair; PMID 21316585